# Coenzyme metabolism > molybdenum cofactor biosynthesis > molybdopterin biosynthesis > molybdopterin synthase complex > sulfur carrier component CNX7

Organism: Cucumis sativus L.
Source: MapMan bin assignment (PLAZA 5.0)

Genes assigned to this bin (1):
- CsaV3_5G039950

Identifier: 7.1.2.2.2
Parent bin: Coenzyme metabolism > molybdenum cofactor biosynthesis > molybdopterin biosynthesis > molybdopterin synthase complex
